A KEGG organism pathway
Organism: Mustela nigripes (black-footed ferret) (Eukaryotes > Animals > Mammals > Carnivora)
Projected from a reference pathway through KEGG orthologs, so not all of it need apply to this organism.

## Interactions and regulation (reference wiring, genes placed by orthology)
- Key: -> activation, -| inhibition, => induced expression, =| repressed expression, --- binding, -+- dissociation, ..> indirect effect, -/- lost interaction, ... state change.
- 4-Aminobutanoate -> GABRA2 group (GABRA2, GABRA3, GABRA4, GABRA6, GABRA1, GABRA5, GABRB3, GABRB1, GABRB2, GABRG3, GABRG1, GABRG2, GABRD, GABRE, GABRQ, GABRP, GABRR3, GABRR1, GABRR2); GABBR1/GABBR2
- GABBR1/GABBR2 -> GNAI3 group (GNAI3, GNAI2, GNAI1, GNAO1, GNB1, GNB2, GNB3, GNB4, GNB5, GNG2, GNG3, GNG4, GNG5, GNG7, GNG8, GNG10, GNG11, GNG12, GNG13, GNGT1, GNGT2, 132012969 [GNG5], 132017487 [GNG5], 132018736 [GNG10], 132020499 [GNG12])
- GNAI3 group -> KCNJ6
- Morphine sulfate (USP)/Morphine hydrochloride hydrate (JP19)/Morphine (BAN) -> OPRM1
- OPRM1 -> GNAI3 group
- GNAI3 group -> KCNJ3 group (KCNJ3, KCNJ6, KCNJ9, KCNJ5)
- GNAI3 group -| ADCY1 group (ADCY1, ADCY2, ADCY3, ADCY4, ADCY5, ADCY6, ADCY7, ADCY8, ADCY9); CACNA1A/CACNA1B
- ADCY1 group -> 3',5'-Cyclic AMP
- 3',5'-Cyclic AMP -> PRKACB/PRKACA
- GRK2 group (GRK2, GRK3, GRK4, GRK5, GRK6) -> OPRM1 (phosphorylation)
- OPRM1 -> 132022063 [GNAS]/132022064 [GNAS]/132022829 [GNAS]
- GNAI3 group -> ADCY1 group
- PRKACB/PRKACA -> GNAI3 group (phosphorylation)
- 132022063 [GNAS]/132022064 [GNAS]/132022829 [GNAS] -> ADCY1 group
- Dopamine -> DRD1
- DRD1 -> 132022063 [GNAS]/132022064 [GNAS]/132022829 [GNAS]
- ARRB2/ARRB1 --- OPRM1
- PRKCA/PRKCB/PRKCG -> ADCY1 group
- PRKCA/PRKCB/PRKCG -> GNAI3 group (phosphorylation)
- Adenosine -> ADORA1

## Genes
- GRK2 (132018006): beta-adrenergic receptor kinase 1 [K00910; EC 2.7.11.15]
- GRK3 (132023279): beta-adrenergic receptor kinase 2 isoform X1 [K00910; EC 2.7.11.15]
- PRKCA (132003742): protein kinase C alpha type [K02677; EC 2.7.11.13]
- DRD1 (132027843): D(1A) dopamine receptor [K04144]
- OPRM1 (132018410): mu-type opioid receptor [K04215]
- ADORA1 (132025624): adenosine receptor A1 [K04265]
- CACNA1A (132011054): voltage-dependent P/Q-type calcium channel subunit alpha-1A isoform X1 [K04344]
- PRKACB (132001064): cAMP-dependent protein kinase catalytic subunit beta isoform X1 [K04345; EC 2.7.11.11]
- PRKACA (132011072): cAMP-dependent protein kinase catalytic subunit alpha [K04345; EC 2.7.11.11]
- GNG12 (132000997): guanine nucleotide-binding protein G(I)/G(S)/G(O) subunit gamma-12 [K04347]
- 132020499: guanine nucleotide-binding protein G(I)/G(S)/G(O) subunit gamma-12-like [K04347]
- ARRB2 (132003138): beta-arrestin-2 [K04439]
- ARRB1 (132024474): beta-arrestin-1 isoform X1 [K04439]
- GNAO1 (132005670): guanine nucleotide-binding protein G(o) subunit alpha isoform X1 [K04534]
- GNB1 (132001826): guanine nucleotide-binding protein G(I)/G(S)/G(T) subunit beta-1 [K04536]
- GNB2 (132026562): guanine nucleotide-binding protein G(I)/G(S)/G(T) subunit beta-2 [K04537]
- GNB4 (132012030): guanine nucleotide-binding protein subunit beta-4 [K04538]
- GNB5 (131999766): guanine nucleotide-binding protein subunit beta-5 isoform X1 [K04539]
- GNG3 (132019950): guanine nucleotide-binding protein G(I)/G(S)/G(O) subunit gamma-3 [K04540]
- GNG4 (132016147): guanine nucleotide-binding protein G(I)/G(S)/G(O) subunit gamma-4 [K04541]
- GNG5 (132001069): guanine nucleotide-binding protein G(I)/G(S)/G(O) subunit gamma-5 [K04542]
- 132012969: guanine nucleotide-binding protein G(I)/G(S)/G(O) subunit gamma-5-like [K04542]
- 132017487: guanine nucleotide-binding protein G(I)/G(S)/G(O) subunit gamma-5 [K04542]
- GNG7 (132010751): guanine nucleotide-binding protein G(I)/G(S)/G(O) subunit gamma-7 [K04543]
- GNG8 (132005567): guanine nucleotide-binding protein G(I)/G(S)/G(O) subunit gamma-8 [K04544]
- 132018736: guanine nucleotide-binding protein G(I)/G(S)/G(O) subunit gamma-10-like [K04545]
- GNG10 (132024511): guanine nucleotide-binding protein G(I)/G(S)/G(O) subunit gamma-10 [K04545]
- GNG11 (132015082): guanine nucleotide-binding protein G(I)/G(S)/G(O) subunit gamma-11 [K04546]
- GNG13 (132027069): guanine nucleotide-binding protein G(I)/G(S)/G(O) subunit gamma-13 [K04547]
- GNGT1 (132015083): guanine nucleotide-binding protein G(T) subunit gamma-T1 [K04548]
- GNGT2 (132003975): guanine nucleotide-binding protein G(I)/G(S)/G(O) subunit gamma-T2 [K04549]
- GABBR1 (132017739): gamma-aminobutyric acid type B receptor subunit 1 isoform X1 [K04615]
- GABBR2 (132024571): gamma-aminobutyric acid type B receptor subunit 2 [K04615]
- GNAI3 (132001262): guanine nucleotide-binding protein G(i) subunit alpha-3 [K04630]
- GNAI2 (132011347): guanine nucleotide-binding protein G(i) subunit alpha-2 [K04630]
- GNAI1 (132015994): guanine nucleotide-binding protein G(i) subunit alpha-1 [K04630]
- 132022063: LOW QUALITY PROTEIN: guanine nucleotide-binding protein G(s) subunit alpha isoforms XLas-like [K04632]
- 132022064: guanine nucleotide-binding protein G(s) subunit alpha isoform X1 [K04632]
- 132022829: neuroendocrine secretory protein 55 [K04632]
- CACNA1B (132024930): voltage-dependent N-type calcium channel subunit alpha-1B [K04849]
- KCNJ3 (132013755): G protein-activated inward rectifier potassium channel 1 isoform X1 [K04997]
- KCNJ5 (132012254): G protein-activated inward rectifier potassium channel 4 [K04999]
- KCNJ6 (132012398): G protein-activated inward rectifier potassium channel 2 [K05000]
- KCNJ9 (132025794): G protein-activated inward rectifier potassium channel 3 [K05002]
- GABRA2 (132005870): gamma-aminobutyric acid receptor subunit alpha-2 isoform X1 [K05175]
- GABRA3 (132007680): gamma-aminobutyric acid receptor subunit alpha-3 [K05175]
- GABRA4 (132015571): gamma-aminobutyric acid receptor subunit alpha-4 [K05175]
- GABRA6 (132028385): gamma-aminobutyric acid receptor subunit alpha-6 isoform X1 [K05175]
- GABRA1 (132028386): gamma-aminobutyric acid receptor subunit alpha-1 [K05175]
- GABRA5 (132029120): gamma-aminobutyric acid receptor subunit alpha-5 [K05175]
- GABRB3 (131999127): gamma-aminobutyric acid receptor subunit beta-3 isoform X1 [K05181]
- GABRB1 (132015578): gamma-aminobutyric acid receptor subunit beta-1 [K05181]
- GABRB2 (132028384): gamma-aminobutyric acid receptor subunit beta-2 isoform X1 [K05181]
- GABRD (132001061): gamma-aminobutyric acid receptor subunit delta [K05184]
- GABRE (132006849): gamma-aminobutyric acid receptor subunit epsilon [K05185]
- GABRG3 (131999128): gamma-aminobutyric acid receptor subunit gamma-3 [K05186]
- GABRG1 (132005854): gamma-aminobutyric acid receptor subunit gamma-1 isoform X1 [K05186]
- GABRG2 (132028387): gamma-aminobutyric acid receptor subunit gamma-2 isoform X1 [K05186]
- GABRP (132027827): gamma-aminobutyric acid receptor subunit pi [K05189]
- GABRR3 (132010246): gamma-aminobutyric acid receptor subunit rho-3 [K05190]
- GABRR1 (132017454): gamma-aminobutyric acid receptor subunit rho-1 [K05190]
- GABRR2 (132017455): gamma-aminobutyric acid receptor subunit rho-2 [K05190]
- GABRQ (132007573): gamma-aminobutyric acid receptor subunit theta [K05192]
- GNB3 (132019915): guanine nucleotide-binding protein G(I)/G(S)/G(T) subunit beta-3 [K07825]
- GNG2 (131999942): guanine nucleotide-binding protein G(I)/G(S)/G(O) subunit gamma-2 [K07826]
- ADCY1 (132016088): adenylate cyclase type 1 isoform X1 [K08041; EC 4.6.1.1]
- ADCY2 (132028199): adenylate cyclase type 2 [K08042; EC 4.6.1.1]
- ADCY3 (132021183): adenylate cyclase type 3 isoform X1 [K08043; EC 4.6.1.1]
- ADCY4 (131999850): adenylate cyclase type 4 isoform X1 [K08044; EC 4.6.1.1]
- ADCY5 (132011863): adenylate cyclase type 5 isoform X1 [K08045; EC 4.6.1.1]
- ADCY6 (132019632): adenylate cyclase type 6 [K08046; EC 4.6.1.1]
- ADCY7 (132005324): adenylate cyclase type 7 isoform X1 [K08047; EC 4.6.1.1]
- ADCY8 (132014306): adenylate cyclase type 8 isoform X1 [K08048; EC 4.6.1.1]
- ADCY9 (132026955): adenylate cyclase type 9 isoform X1 [K08049; EC 4.6.1.1]
- GRK4 (132003963): G protein-coupled receptor kinase 4 isoform X1 [K08291; EC 2.7.11.16]
- GRK5 (132016823): G protein-coupled receptor kinase 5 [K08291; EC 2.7.11.16]
- GRK6 (132028474): G protein-coupled receptor kinase 6 isoform X1 [K08291; EC 2.7.11.16]
- PDE4B (132000981): cAMP-specific 3',5'-cyclic phosphodiesterase 4B isoform X1 [K13293; EC 3.1.4.53]
- PDE4A (132010973): cAMP-specific 3',5'-cyclic phosphodiesterase 4A isoform X1 [K13293; EC 3.1.4.53]
- PDE4C (132011178): cAMP-specific 3',5'-cyclic phosphodiesterase 4C isoform X1 [K13293; EC 3.1.4.53]
- 132028660: cAMP-specific 3',5'-cyclic phosphodiesterase 4D isoform X1 [K13293; EC 3.1.4.53]
- PDE3B (132022676): cGMP-inhibited 3',5'-cyclic phosphodiesterase 3B [K13296; EC 3.1.4.17]
- PDE11A (132013021): dual 3',5'-cyclic-AMP and -GMP phosphodiesterase 11A [K13298; EC 3.1.4.17, 3.1.4.35]
- PDE1A (132013884): dual specificity calcium/calmodulin-dependent 3',5'-cyclic nucleotide phosphodiesterase 1A isoform X1 [K13755; EC 3.1.4.17]
- PDE1C (132015812): dual specificity calcium/calmodulin-dependent 3',5'-cyclic nucleotide phosphodiesterase 1C isoform X1 [K13755; EC 3.1.4.17]
- PDE1B (132019759): dual specificity calcium/calmodulin-dependent 3',5'-cyclic nucleotide phosphodiesterase 1B isoform X1 [K13755; EC 3.1.4.17]
- SLC32A1 (132021919): solute carrier family 32 (vesicular inhibitory amino acid transporter) [K15015]
- PDE2A (132024042): cGMP-dependent 3',5'-cyclic phosphodiesterase isoform X1 [K18283; EC 3.1.4.17]
- PDE7A (132014054): high affinity cAMP-specific 3',5'-cyclic phosphodiesterase 7A isoform X1 [K18436; EC 3.1.4.53]
- PDE7B (132018182): cAMP-specific 3',5'-cyclic phosphodiesterase 7B isoform X1 [K18436; EC 3.1.4.53]
- PDE8A (131999010): high affinity cAMP-specific and IBMX-insensitive 3',5'-cyclic phosphodiesterase 8A [K18437; EC 3.1.4.53]
- PDE8B (132028747): high affinity cAMP-specific and IBMX-insensitive 3',5'-cyclic phosphodiesterase 8B isoform X1 [K18437; EC 3.1.4.53]
- PDE10A (132018452): cAMP and cAMP-inhibited cGMP 3',5'-cyclic phosphodiesterase 10A isoform X1 [K18438; EC 3.1.4.17, 3.1.4.35]
- PDE3A (132019526): cGMP-inhibited 3',5'-cyclic phosphodiesterase 3A [K19021; EC 3.1.4.17]
- PRKCB (132026832): protein kinase C beta type isoform X1 [K19662; EC 2.7.11.13]
- PRKCG (132004993): protein kinase C gamma type [K19663; EC 2.7.11.13]

Name of this pathway: Morphine addiction - Mustela nigripes (black-footed ferret)
KEGG pathway mnp05032
Class: Human Diseases > Substance dependence
